Organism: Marchantia polymorpha
Source: MapMan bin assignment (MapMan store resource 538)

Genes assigned to this bin (1):
- yp_009479634.1

MapMan bin: Photosynthesis > photophosphorylation > photosystem II > PS-II complex > reaction center complex > cytochrome b559 heterodimer > component alpha/PsbE
Identifier: 1.1.1.2.1.5.1
Parent bin: Photosynthesis > photophosphorylation > photosystem II > PS-II complex > reaction center complex > cytochrome b559 heterodimer
